# Biosynthesis of unsaturated fatty acids - Paracoccus yeei
KEGG pathway pye01040
Organism: Paracoccus yeei (Prokaryotes > Bacteria > Alphaproteobacteria > Paracoccus)
Derived from the reference map by orthology, which does not show that the pathway is active here.
Class: Metabolism > Lipid metabolism

Reactions:
Palmitoyl-CoA => Hexadecanoic acid. Palmitoyl-CoA + H2O <=> CoA + Hexadecanoic acid (R01274, EC 3.1.2.2, 3.1.2.-). Catalysed by acyl-CoA thioesterase I: A6J80_13065; acyl-CoA thioesterase: A6J80_00615.
